# Lipopolysaccharide Biosynthesis III (SMP0478019)

Organism: Paraprevotella clara YIT 11840
Category: Metabolite Pathway / Metabolic
Propagated by homology from SMP0002071

## Summary
E. coli lipid A is synthesized on the cytoplasmic surface of the inner membrane. The pathway can start from the fructose 6-phosphate that is either produced in the glycolysis and pyruvate dehydrogenase or be obtained from the interaction with D-fructose interacting with a mannose PTS permease. Fructose 6-phosphate interacts with L-glutamine through a D-fructose-6-phosphate aminotransferase resulting into a L-glutamic acid and a glucosamine 6-phosphate. The latter compound is isomerized through a phosphoglucosamine mutase resulting a glucosamine 1-phosphate. This compound is acetylated, interacting with acetyl-CoA through a bifunctional protein glmU resulting in a Coenzyme A, hydrogen ion and N-acetyl-glucosamine 1-phosphate. This compound interact with UTP and hydrogen ion through the bifunctional protein glmU resulting in a pyrophosphate and a UDP-N-acetylglucosamine. This compound interacts with (3R)-3-hydroxymyristoyl-[acp] through an UDP-N-acetylglucosamine acyltransferase resulting in a holo-[acp] and a UDP-3-O[(3R)-3-hydroxymyristoyl]-N-acetyl-alpha-D-glucosamine. This compound interacts with water through UDP-3-O-acyl-N-acetylglucosamine deacetylase resulting in an acetic acid and UDP-3-O-(3-hydroxymyristoyl)-α-D-glucosamine. The latter compound interacts with (3R)-3-hydroxymyristoyl-[acp] through UDP-3-O-(R-3-hydroxymyristoyl)-glucosamine N-acyltransferase releasing a hydrogen ion, a holo-acp and UDP-2-N,3-O-bis[(3R)-3-hydroxytetradecanoyl]-α-D-glucosamine. The latter compound is hydrolase by interacting with water and a UDP-2,3-diacylglucosamine hydrolase resulting in UMP, hydrogen ion and 2,3-bis[(3R)-3-hydroxymyristoyl]-α-D-glucosaminyl 1-phosphate. This last compound then interacts with a UDP-2-N,3-O-bis[(3R)-3-hydroxytetradecanoyl]-α-D-glucosamine through a lipid A disaccharide synthase resulting in a release of UDP, hydrogen ion and a lipid A disaccharide. The lipid A disaccharide is phosphorylated by an ATP mediated tetraacyldisaccharide 4'-kinase resulting in the release of hydrogen ion and lipid IVA. A D-ribulose 5-phosphate is isomerized with D-arabinose 5-phosphate isomerase 2 to result in a D-arabinose 5-phosphate. This compounds interacts with water and phosphoenolpyruvic acid through a 3-deoxy-D-manno-octulosonate 8-phosphate synthase resulting in the release of phosphate and 3-deoxy-D-manno-octulosonate 8-phosphate. This compound interacts with water through a 3-deoxy-D-manno-octulosonate 8-phosphate phosphatase thus releasing a phosphate and a 3-deoxy-D-manno-octulosonate. The latter compound interacts with CTP through a 3-deoxy-D-manno-octulosonate cytidylyltransferase resulting in a pyrophosphate and CMP-3-deoxy-α-D-manno-octulosonate. CMP-3-deoxy-α-D-manno-octulosonate and lipid IVA interact with each other through a KDO transferase resulting in CMP, hydrogen ion and alpha-Kdo-(2-->6)-lipid IVA. The latter compound reacts with CMP-3-deoxy-α-D-manno-octulosonate through a KDO transferase resulting in a CMP, hydrogen ion, and a a-Kdo-(2->4)-a-Kdo-(2->6)-lipid IVA. The latter compound can either react with a palmitoleoyl-acp through a palmitoleoyl acyltransferase resulting in the release of a holo-acyl carriere protein and a Kdo2-palmitoleoyl-lipid IVa which in turn reacts with a myristoyl-acp through a myristoyl-acp dependent acyltransferase resulting in a release of a holo-acp and a Kdo2-lipid A, cold adapted, or it can interact with a dodecanoyl-[acp] lauroyl acyltransferase resulting in a holo-[acp] and a (KDO)2-(lauroyl)-lipid IVA. The latter compound reacts with a myristoyl-[acp] through a myristoyl-acyl carrier protein (ACP)-dependent acyltransferase resulting in a holo-[acp], (KDO)2-lipid A. The latter compound reacts with ADP-L-glycero-beta-D-manno-heptose through ADP-heptose:LPS heptosyltransferase I resulting hydrogen ion, ADP, heptosyl-KDO2-lipid A. The latter compound interacts with ADP-L-glycero-beta-D-manno-heptose through ADP-heptose:LPS heptosyltransferase II resulting in ADP, hydrogen ion and (heptosyl)2-Kdo2-lipid A. The latter compound UDP-glucose interacts with (heptosyl)2-Kdo2-lipid A resulting in UDP, hydrogen ion and glucosyl-(heptosyl)2-Kdo2-lipid A. Glucosyl-(heptosyl)2-Kdo2-lipid A (Escherichia coli) is phosphorylated through an ATP-mediated lipopolysaccharide core heptose (I) kinase resulting in ADP, hydrogen ion and glucosyl-(heptosyl)2-Kdo2-lipid A-phosphate. The latter compound interacts with ADP-L-glycero-beta-D-manno-heptose through a lipopolysaccharide core heptosyl transferase III resulting in ADP, hydrogen ion, and glucosyl-(heptosyl)3-Kdo2-lipid A-phosphate. The latter compound is phosphorylated through an ATP-driven lipopolysaccharide core heptose (II) kinase resulting in ADP, hydrogen ion and glucosyl-(heptosyl)3-Kdo2-lipid A-bisphosphate. The latter compound interacts with UDP-alpha-D-galactose through a UDP-D-galactose:(glucosyl)lipopolysaccharide-1,6-D-galactosyltransferase resulting in a UDP, a hydrogen ion and a galactosyl-glucosyl-(heptosyl)3-Kdo2-lipid A-bisphosphate. The latter compound interacts with UDP-glucose through a (glucosyl)LPS α-1,3-glucosyltransferase resulting in a hydrogen ion, a UDP and galactosyl-(glucosyl)2-(heptosyl)3-Kdo2-lipid A-bisphosphate. This compound then interacts with UDP-glucose through a UDP-glucose:(glucosyl)LPS α-1,2-glucosyltransferase resulting in UDP, a hydrogen ion and galactosyl-(glucosyl)3-(heptosyl)3-Kdo2-lipid A-bisphosphate. This compound then interacts with ADP-L-glycero-beta-D-manno-heptose through a lipopolysaccharide core biosynthesis; heptosyl transferase IV; probably hexose transferase resulting in a Lipid A-core. A lipid A-core is then exported into the periplasmic space by a lipopolysaccharide ABC transporter. The lipid A-core is then flipped to the outer surface of the inner membrane by the ATP-binding cassette (ABC) transporter, MsbA. An additional integral membrane protein, YhjD, has recently been implicated in LPS export across the IM. The smallest LPS derivative that supports viability in E. coli is lipid IVA. However, it requires mutations in either MsbA or YhjD, to suppress the normally lethal consequence of an incomplete lipid A . Recent studies with deletion mutants implicate the periplasmic protein LptA, the cytosolic protein LptB, and the IM proteins LptC, LptF, and LptG in the subsequent transport of nascent LPS to the outer membrane (OM), where the LptD/LptE complex flips LPS to the outer surface.

## Proteins
Tetraacyldisaccharide 4'-kinase; 3-deoxy-D-manno-octulosonate 8-phosphate phosphatase; 3-deoxy-D-manno-octulosonic acid transferase; Uncharacterized protein; Protein kinase; Chromosomal replication initiator protein DnaA; Phosphoglucosamine mutase; UDP-3-O-acylglucosamine N-acyltransferase; Glutamine--fructose-6-phosphate aminotransferase [isomerizing]; O-acyltransferase; Lipid A export ATP-binding/permease protein msbA; Membrane protein; Pyruvate dehydrogenase; Arabinose 5-phosphate isomerase

## Genes in the diagram
HMPREF9441_03912, HMPREF9441_01376, HMPREF9441_03541, HMPREF9441_01111

## Compounds and other labels in the diagram
(3R)-3-hydroxymyristoyl-[acp] ; (heptosyl)2-Kdo2-lipid A; (KDO)2-(lauroyl)-lipid IVA; (KDO)2-lipid A; 2,3-bis[(3R)-3-hydroxymyristoyl]-α-D-glucosaminyl 1-phosphate; 3-deoxy-D-manno-octulosonate; 3-deoxy-D-manno-octulosonate 8-phosphate 	; a-Kdo-(2->4)-a-Kdo-(2->6)-lipid IVA; Acetic acid; Acetyl-CoA; Adenosine diphosphate; Adenosine triphosphate; ADP-L-glycero-β-D-manno-heptose; a holo-[acyl-carrier protein]; a palmitoleoyl-[acp] ; Chromosomal replication initiator protein DnaA; CMP-3-deoxy-α-D-manno-octulosonate 	; Coenzyme A; Cytidine monophosphate; Cytidine triphosphate; D-Arabinose 5-phosphate; D-Fructose; D-Ribulose 5-phosphate; dodecanoyl-[acp] ; Fructose 6-phosphate; galactosyl-(glucosyl)2-(heptosyl)3-Kdo2-lipid A-bisphosphate 	; galactosyl-(glucosyl)3-(heptosyl)3-Kdo2-lipid A-bisphosphate 	; galactosyl-glucosyl-(heptosyl)3-Kdo2-lipid A-bisphosphate 	; Glucosamine-1P; Glucosamine 6-phosphate; glucosyl-(heptosyl)2-Kdo2-lipid A; glucosyl-(heptosyl)2-Kdo2-lipid A-phosphate; glucosyl-(heptosyl)3-Kdo2-lipid A-bisphosphate 	; glucosyl-(heptosyl)3-Kdo2-lipid A-phosphate; heptosyl-Kdo2-lipid A; Hydrogen Ion; KDO2-(palmitoleoyl)-lipid IVA; KDO2-lipid A, cold adapted; L-Glutamic acid; L-Glutamine;  lipid A-core; lipid A disaccharide 	; lipid IVA;  myristoyl-[acp]; N-Acetyl-glucosamine 1-phosphate; Phosphate; Phosphoenolpyruvic acid; Protein; Pyrophosphate; UDP-2-N,3-O-bis[(3R)-3-hydroxytetradecanoyl]-α-D-glucosamine; UDP-3-O-(3-hydroxymyristoyl)-α-D-glucosamine; UDP-3-O-[(3R)-3-hydroxymyristoyl]-N-acetyl-α-D-glucosamine; UDP-α-D-galactose; Uridine 5'-monophosphate; Uridine diphosphate-N-acetylglucosamine; Uridine diphosphate glucose; Uridine triphosphate; Water; α-Kdo-(2→6)-lipid IVA 	

## Reactions among these elements
1. 3-deoxy-D-manno-octulosonate 8-phosphate 	 + Water => Phosphate + 3-deoxy-D-manno-octulosonate; catalyst: 3-deoxy-D-manno-octulosonate 8-phosphate phosphatase
2. lipid A disaccharide 	 + Adenosine triphosphate => Adenosine diphosphate + Hydrogen Ion + lipid IVA; catalyst: tetraacyldisaccharide 4'-kinase
3. Glucosamine 6-phosphate <=> Glucosamine-1P; catalyst: phosphoglucosamine mutase